UDP-N-acetyl-alpha-D-glucosamine biosynthesis in Halomonas campaniensis

Class: Nucleotide-sugar biosynthesis. Proteins placed by automatic annotation (unreviewed entries).

Sub-pathway: UDP-N-acetyl-alpha-D-glucosamine from N-acetyl-alpha-D-glucosamine 1-phosphate
Step 1 of 1: UDP-N-acetylglucosamine diphosphorylase (EC 2.7.7.23); glucosamine-1-phosphate N-acetyltransferase (EC 2.3.1.157). Genes: glmU (JI62_00405, A0A246S7D8), glmU (BDK63_000679, A0A7W5P9M0)
  N-acetyl-alpha-D-glucosamine 1-phosphate + UTP + H(+) = UDP-N-acetyl-alpha-D-glucosamine + diphosphate [RHEA:13509]
  alpha-D-glucosamine 1-phosphate + acetyl-CoA = N-acetyl-alpha-D-glucosamine 1-phosphate + CoA + H(+) [RHEA:13725]
